A KEGG organism pathway
Organism: Oceanithermus profundus (Prokaryotes > Bacteria > Deinococcota > Oceanithermus)
Derived from the reference map by orthology, which does not show that the pathway is active here.

Reaction sequence 1
(1) L-Glutamate => L-Glutamyl 5-phosphate. ATP + L-Glutamate <=> ADP + L-Glutamyl 5-phosphate (R00239, EC 2.7.2.11). Catalysed by glutamate 5-kinase: Ocepr_1403.
(2) L-Glutamyl 5-phosphate => L-Glutamate 5-semialdehyde. L-Glutamate 5-semialdehyde + Orthophosphate + NADP+ <=> L-Glutamyl 5-phosphate + NADPH + H+ (R03313, EC 1.2.1.41). Catalysed by glutamate-5-semialdehyde dehydrogenase: Ocepr_1404.
(3) L-Glutamate 5-semialdehyde <=> (S)-1-Pyrroline-5-carboxylate. L-Glutamate 5-semialdehyde <=> (S)-1-Pyrroline-5-carboxylate + H2O (R03314). Non-enzymatic.
(4) (S)-1-Pyrroline-5-carboxylate <=> L-Proline. L-Proline + NADP+ <=> (S)-1-Pyrroline-5-carboxylate + NADPH + H+ (R01251, EC 1.5.1.2). Catalysed by pyrroline-5-carboxylate reductase: Ocepr_1086.

Reaction sequence 2
(1) L-Proline => (S)-1-Pyrroline-5-carboxylate. L-Proline + Quinone <=> (S)-1-Pyrroline-5-carboxylate + Hydroquinone (R01253, EC 1.5.5.2). Catalysed by proline dehydrogenase: Ocepr_2043.
(2) (S)-1-Pyrroline-5-carboxylate <=> L-Glutamate 5-semialdehyde. L-Glutamate 5-semialdehyde <=> (S)-1-Pyrroline-5-carboxylate + H2O (R03314). Non-enzymatic.
(3) L-Glutamate 5-semialdehyde => L-Glutamate. L-Glutamate 5-semialdehyde + NADP+ + H2O <=> L-Glutamate + NADPH + H+ (R13148, EC 1.2.1.88). Catalysed by 1-pyrroline-5-carboxylate dehydrogenase: Ocepr_2044.

Reaction sequence 3 (genes listed for only part of it)
(1) L-Arginine => Agmatine. Reaction R00566. No gene is listed for this step.
(2) Agmatine => Putrescine. Reaction R01157. No gene is listed for this step.
(3) New starting compound: S-Adenosyl-L-methionine => S-Adenosylmethioninamine. S-Adenosyl-L-methionine + H+ <=> S-Adenosylmethioninamine + CO2 (R00178, EC 4.1.1.50). Catalysed by S-adenosylmethionine decarboxylase: Ocepr_0194.
(4) S-Adenosylmethioninamine + Putrescine => Spermidine. S-Adenosylmethioninamine + Putrescine <=> 5'-Methylthioadenosine + Spermidine (R01920, EC 2.5.1.16). Catalysed by spermidine synthase: Ocepr_0193.

Further reactions
  (S)-1-Pyrroline-5-carboxylate <=> L-Proline. L-Proline + NAD+ <=> (S)-1-Pyrroline-5-carboxylate + NADH + H+ (R01248, EC 1.5.1.2). Catalysed by pyrroline-5-carboxylate reductase: Ocepr_1086.
  L-Arginine => L-Ornithine. L-Arginine + H2O <=> L-Ornithine + Urea (R00551, EC 3.5.3.1). Catalysed by arginase: Ocepr_1363.
  L-Arginine => L-Arginine phosphate. ATP + L-Arginine <=> ADP + L-Arginine phosphate (R00554, EC 2.7.3.3). Catalysed by arginine kinase: Ocepr_1794.
  Putrescine => 4-Aminobutyraldehyde. Putrescine + 2-Oxoglutarate <=> 4-Aminobutyraldehyde + L-Glutamate (R01155, EC 2.6.1.82). Catalysed by putrescine aminotransferase: Ocepr_1059.
  L-Glutamate 5-semialdehyde => L-Glutamate. L-Glutamate 5-semialdehyde + NAD+ + H2O <=> L-Glutamate + NADH + H+ (R00245, EC 1.2.1.88). Catalysed by 1-pyrroline-5-carboxylate dehydrogenase: Ocepr_2044.
  (S)-1-Pyrroline-5-carboxylate => L-Glutamate. (S)-1-Pyrroline-5-carboxylate + NAD+ + 2 H2O <=> L-Glutamate + NADH + H+ (R00707, EC 1.2.1.88). Catalysed by 1-pyrroline-5-carboxylate dehydrogenase: Ocepr_2044.
  L-1-Pyrroline-3-hydroxy-5-carboxylate => Hydroxyproline. Hydroxyproline + NAD+ <=> L-1-Pyrroline-3-hydroxy-5-carboxylate + NADH + H+ (R03291, EC 1.5.1.2). Catalysed by pyrroline-5-carboxylate reductase: Ocepr_1086.
  L-1-Pyrroline-3-hydroxy-5-carboxylate => Hydroxyproline. Hydroxyproline + NADP+ <=> L-1-Pyrroline-3-hydroxy-5-carboxylate + NADPH + H+ (R03293, EC 1.5.1.2). Catalysed by pyrroline-5-carboxylate reductase: Ocepr_1086.
  L-4-Hydroxyglutamate semialdehyde => L-erythro-4-Hydroxyglutamate. L-erythro-4-Hydroxyglutamate + NADH + H+ <=> L-4-Hydroxyglutamate semialdehyde + NAD+ + H2O (R05051, EC 1.2.1.88). Catalysed by 1-pyrroline-5-carboxylate dehydrogenase: Ocepr_2044.
  L-erythro-4-Hydroxyglutamate => (4R)-4-Hydroxy-2-oxoglutarate. L-erythro-4-Hydroxyglutamate + 2-Oxoglutarate <=> (4R)-4-Hydroxy-2-oxoglutarate + L-Glutamate (R05052, EC 2.6.1.1). Catalysed by aspartate aminotransferase: Ocepr_2121.
  L-1-Pyrroline-3-hydroxy-5-carboxylate => L-erythro-4-Hydroxyglutamate. L-1-Pyrroline-3-hydroxy-5-carboxylate + NAD+ + 2 H2O <=> L-erythro-4-Hydroxyglutamate + NADH + H+ (R04444, EC 1.2.1.88). Catalysed by 1-pyrroline-5-carboxylate dehydrogenase: Ocepr_2044.
  L-1-Pyrroline-3-hydroxy-5-carboxylate => L-erythro-4-Hydroxyglutamate. L-1-Pyrroline-3-hydroxy-5-carboxylate + NADP+ + 2 H2O <=> L-erythro-4-Hydroxyglutamate + NADPH + H+ (R04445, EC 1.2.1.88). Catalysed by 1-pyrroline-5-carboxylate dehydrogenase: Ocepr_2044.
  1-Pyrroline-2-carboxylate => L-Proline. L-Proline + NAD+ <=> 1-Pyrroline-2-carboxylate + NADH + H+ (R01246, EC 1.5.1.1). Catalysed by 1-piperideine-2-carboxylate/1-pyrroline-2-carboxylate reductase [NAD(P)H]: Ocepr_1284.
  1-Pyrroline-2-carboxylate => L-Proline. L-Proline + NADP+ <=> 1-Pyrroline-2-carboxylate + NADPH + H+ (R01249, EC 1.5.1.1). Catalysed by 1-piperideine-2-carboxylate/1-pyrroline-2-carboxylate reductase [NAD(P)H]: Ocepr_1284.
  Peptide => L-Proline. Peptide + H2O <=> L-Proline + Peptide (R00135, EC 3.4.11.5). Catalysed by proline iminopeptidase: Ocepr_0628.

This pathway is Arginine and proline metabolism - Oceanithermus profundus.
KEGG pathway opr00330
Class: Metabolism > Amino acid metabolism

Modules complete in this genome
  Proline biosynthesis, glutamate => proline (M00015)
  Proline degradation, proline => glutamate (M00970)
